Organism: Oryza sativa ssp. indica
Source: MapMan bin assignment (PLAZA 5.0)

Precursor polypeptide (2):
OsR498G0713495300.01, OsR498G0101648200.01

MapMan bin: Phytohormone action > signalling peptides > NCRP (non-cysteine-rich-peptide) category > IMA/FEP-peptide activity
Identifier: 11.10.1.11
Parent bin: Phytohormone action > signalling peptides > NCRP (non-cysteine-rich-peptide) category
Child terms with annotated genes: Phytohormone action > signalling peptides > NCRP (non-cysteine-rich-peptide) category > IMA/FEP-peptide activity > IMA/FEP precursor polypeptide (2)
